Organism: Amycolatopsis dendrobii. Proteins placed by automatic annotation (unreviewed entries).

Member: 6-carboxytetrahydropterin synthase (EC 4.1.2.50). Genes: H4281_04505 (A0A7W3Z8N5)
  7,8-dihydroneopterin 3'-triphosphate + H2O = 6-carboxy-5,6,7,8-tetrahydropterin + triphosphate + acetaldehyde + 2 H(+) [RHEA:27966]

Pathway: 7-cyano-7-deazaguanine biosynthesis (purine metabolism) in Amycolatopsis dendrobii.
